# ABC transporters - Microbulbifer variabilis
KEGG pathway mvb02010
Organism: Microbulbifer variabilis (Prokaryotes > Bacteria > other Gammaproteobacteria > Microbulbifer)
Derived from the reference map by orthology, which does not show that the pathway is active here.
Only part of this genome's gene assignments is listed here.
Class: Environmental Information Processing > Membrane transport

Interactions and regulation (reference wiring, genes placed by orthology):
Key: -> activation, -| inhibition, => induced expression, =| repressed expression, --- binding, -+- dissociation, ..> indirect effect, -/- lost interaction, ... state change.
Orthophosphate is linked to the complex of pstB + pstA + pstC (relation type not given)
Capsular polysaccharide is linked to MJO52_04320 [kpsT]/MJO52_04410 [kpsT] (relation type not given)
Lipopolysaccharide is linked to MJO52_12475 [wzt] (relation type not given)
Sodium cation is linked to MJO52_02405 [natA] (relation type not given)
Fe3+ is linked to the complex of MJO52_05695 [afuC] + MJO52_05690 [afuB] (relation type not given)
Molybdate is linked to the complex of MJO52_00860 [modC] + modB + modA (relation type not given)
Lipoprotein is linked to lolD (relation type not given)
Lipopolysaccharide is linked to the complex of lptB + lptG + lptF (relation type not given)
Heme is linked to the complex of ccmA + ccmB (relation type not given)
Zinc cation is linked to the complex of znuC + znuB (relation type not given)

Genes:
MJO52_05695: ABC transporter ATP-binding protein [K02010; EC 7.2.2.7]
MJO52_05690: iron ABC transporter permease [K02011]
MJO52_00860: ATP-binding cassette domain-containing protein [K02017; EC 7.3.2.5]
modB (MJO52_00855): molybdate transport system permease protein [K02018]
modA (MJO52_00850): molybdate transport system substrate-binding protein [K02020]
pstB (MJO52_21010): phosphate ABC transporter ATP-binding protein PstB [K02036; EC 7.3.2.1]
pstC (MJO52_21020): phosphate transport system permease protein [K02037]
pstA (MJO52_21015): phosphate transport system permease protein [K02038]
ccmA (MJO52_07445): cytochrome c biogenesis heme-transporting ATPase CcmA [K02193; EC 7.6.2.5]
ccmB (MJO52_07450): heme exporter protein B [K02194]
ccmD (MJO52_07460): heme exporter protein D [K02196]
lptB (MJO52_16125): LPS export ABC transporter ATP-binding protein [K06861; EC 7.5.2.5]
lptF (MJO52_05155): lipopolysaccharide export system permease protein [K07091]
MJO52_04320: ABC transporter ATP-binding protein [K09689; EC 7.6.2.12]
MJO52_04410: ABC transporter ATP-binding protein [K09689; EC 7.6.2.12]
MJO52_12475: ABC transporter ATP-binding protein [K09691; EC 7.5.2.14]
MJO52_02405: ATP-binding cassette domain-containing protein [K09697; EC 7.2.2.4]
lolD (MJO52_09885): lipoprotein-releasing system ATP-binding protein [K09810; EC 7.6.2.-]
ftsX (MJO52_20755): cell division transport system permease protein [K09811]
ftsE (MJO52_20760): cell division transport system ATP-binding protein [K09812]
znuB (MJO52_00280): zinc transport system permease protein [K09816]
znuC (MJO52_00285): zinc ABC transporter ATP-binding protein ZnuC [K09817; EC 7.2.2.20]
msbA (MJO52_10085): lipid A export permease\/ATP-binding protein MsbA [K11085; EC 7.5.2.6]
lptG (MJO52_05160): lipopolysaccharide export system permease protein [K11720]
MJO52_06140: ABC transporter ATP-binding protein/permease [K24821]
